Organism: Oryza glumaepatula

Inferred computationally, by protein orthology, from the curated rice pathway; names of forms and residue numbers follow that pathway's proteins.

Steps in order:

Step 1: alpha,alpha-trehalase
Equation: H2O + alpha,alpha'-trehalose => 2 beta-D-glucose
Takes place in: cytosol
Catalysed by: OGLUM10G16000, alpha,alpha-trehalase activity (EC 3.2.1.28)
Where:
  beta-D-glucose = D-glucopyranose
Followed by: step 2

Step 2: Glucokinase
Equation: beta-D-glucose + ATP => beta-D-glucose-6-phosphate + ADP + H+
Takes place in: cytosol
Catalysed by: glucokinase, glucokinase activity (EC 2.7.1.2)
Where:
  glucokinase = any of OGLUM01G47810, OGLUM05G15150, OGLUM07G05980

Genes (4): OGLUM01G47810, OGLUM05G15150, OGLUM07G05980, OGLUM10G16000

Pathway: Trehalose degradation II
Plant Reactome R-OGU-1119601; GO: trehalose catabolic process (GO:0005993)

Part of: Carbohydrate metabolism